Organism: Actinocatenispora comari. Proteins placed by automatic annotation (unreviewed entries).

Sub-pathway: glycine from L-threonine
Step 1 of 2: L-threonine 3-dehydrogenase (EC 1.1.1.103). Genes: tdh (NUM_40510, A0A8J4AFL3)
  L-threonine + NAD(+) = (2S)-2-amino-3-oxobutanoate + NADH + H(+) [RHEA:13161]
Step 2 of 2: glycine C-acetyltransferase (EC 2.3.1.29). Genes: kbl (NUM_40520, A0A8J4AD11)
  glycine + acetyl-CoA = (2S)-2-amino-3-oxobutanoate + CoA [RHEA:20736]

Pathway: L-threonine degradation via oxydo-reductase pathway (amino-acid degradation) in Actinocatenispora comari.
